A KEGG organism pathway
Organism: Permianibacter aggregans (Prokaryotes > Bacteria > other Gammaproteobacteria > Permianibacter)
The steps and any description are KEGG's general ones. This genome's genes are matched to them by orthology.

## Reaction sequence 1
Step 1: Phosphatidate => CDP-diacylglycerol. CTP + Phosphatidate <=> Diphosphate + CDP-diacylglycerol (R01799, EC 2.7.7.41). Catalysed by phosphatidate cytidylyltransferase: E2H98_03290, E2H98_13625.
Step 2: CDP-diacylglycerol => Phosphatidylserine. CDP-diacylglycerol + L-Serine <=> CMP + Phosphatidylserine (R01800, EC 2.7.8.8). Catalysed by CDP-diacylglycerol---serine O-phosphatidyltransferase: pssA (E2H98_10390).
Step 3: Phosphatidylserine => Phosphatidylethanolamine. Phosphatidylserine <=> Phosphatidylethanolamine + CO2 (R02055, EC 4.1.1.65). Catalysed by phosphatidylserine decarboxylase: psd (E2H98_13430).

## Further reactions
1,2-Diacyl-sn-glycerol => Phosphatidate. ATP + 1,2-Diacyl-sn-glycerol <=> ADP + Phosphatidate (R02240, EC 2.7.1.107). Catalysed by diacylglycerol kinase (ATP): E2H98_06690.
Phosphatidylcholine => 1-Acyl-sn-glycero-3-phosphocholine. Phosphatidylcholine + H2O <=> 1-Acyl-sn-glycero-3-phosphocholine + Fatty acid (R01315, EC 3.1.1.4). Catalysed by phospholipase A1/A2: E2H98_13410.
Phosphatidylcholine => 2-Acyl-sn-glycero-3-phosphocholine. Phosphatidylcholine + H2O <=> 2-Acyl-sn-glycero-3-phosphocholine + Fatty acid (R01316, EC 3.1.1.32). Catalysed by phospholipase A1/A2: E2H98_13410.
sn-Glycero-3-phosphocholine => sn-Glycerol 3-phosphate + Choline. sn-Glycero-3-phosphocholine + H2O <=> Choline + sn-Glycerol 3-phosphate (R01030, EC 3.1.4.46). Catalysed by glycerophosphoryl diester phosphodiesterase: ugpQ (E2H98_04175).
sn-Glycerol 3-phosphate <=> Glycerone phosphate. sn-Glycerol 3-phosphate + NAD+ <=> Glycerone phosphate + NADH + H+ (R00842, EC 1.1.1.94). Catalysed by glycerol-3-phosphate dehydrogenase (NAD(P)+): E2H98_10795.
1-Acyl-sn-glycerol 3-phosphate => Phosphatidate. Phosphatidate + CoA <=> 1-Acyl-sn-glycerol 3-phosphate + Acyl-CoA (R02241, EC 2.3.1.51). Catalysed by 1-acyl-sn-glycerol-3-phosphate acyltransferase: E2H98_02310, E2H98_17420.
sn-Glycerol 3-phosphate <=> Glycerone phosphate. sn-Glycerol 3-phosphate + NADP+ <=> Glycerone phosphate + NADPH + H+ (R00844, EC 1.1.1.94). Catalysed by glycerol-3-phosphate dehydrogenase (NAD(P)+): E2H98_10795.
sn-Glycerol 3-phosphate <=> Glycerone phosphate. sn-Glycerol 3-phosphate + FAD <=> Glycerone phosphate + FADH2 (R00848, EC 1.1.5.3). Catalysed by glycerol-3-phosphate dehydrogenase: E2H98_02580.
sn-Glycerol 3-phosphate => 1-Acyl-sn-glycerol 3-phosphate. Acyl phosphate + sn-Glycerol 3-phosphate <=> 1-Acyl-sn-glycerol 3-phosphate + Orthophosphate (R12241, EC 2.3.1.275). Catalysed by acyl phosphate:glycerol-3-phosphate acyltransferase: plsY (E2H98_07065).
Phosphatidylserine => 2-Acyl-sn-glycero-3-phosphoserine. Phosphatidylserine + H2O <=> 2-Acyl-sn-glycero-3-phosphoserine + Fatty acid (R04034, EC 3.1.1.32). Catalysed by phospholipase A1/A2: E2H98_13410.
Phosphatidylethanolamine => 1-Acyl-sn-glycero-3-phosphoethanolamine. Phosphatidylethanolamine + H2O <=> 1-Acyl-sn-glycero-3-phosphoethanolamine + Fatty acid (R02053, EC 3.1.1.4). Catalysed by phospholipase A1/A2: E2H98_13410.
sn-Glycero-3-phosphoethanolamine => Ethanolamine + sn-Glycerol 3-phosphate. sn-Glycero-3-phosphoethanolamine + H2O <=> Ethanolamine + sn-Glycerol 3-phosphate (R01470, EC 3.1.4.46). Catalysed by glycerophosphoryl diester phosphodiesterase: ugpQ.
Phosphatidylethanolamine => 2-Acyl-sn-glycero-3-phosphoethanolamine. Phosphatidylethanolamine + H2O <=> 2-Acyl-sn-glycero-3-phosphoethanolamine + Fatty acid (R02054, EC 3.1.1.32). Catalysed by phospholipase A1/A2: E2H98_13410.
CDP-diacylglycerol => Phosphatidylglycerophosphate. CDP-diacylglycerol + sn-Glycerol 3-phosphate <=> CMP + Phosphatidylglycerophosphate (R01801, EC 2.7.8.5). Catalysed by CDP-diacylglycerol---glycerol-3-phosphate 3-phosphatidyltransferase: pgsA (E2H98_18855).
Phosphatidylglycerophosphate => Phosphatidylglycerol. Phosphatidylglycerophosphate + H2O <=> Phosphatidylglycerol + Orthophosphate (R02029, EC 3.1.3.27). Catalysed by phosphatidylglycerophosphatase A: E2H98_05275.
CDP-diacylglycerol + Phosphatidylglycerol => Cardiolipin. Phosphatidylglycerol + CDP-diacylglycerol <=> Cardiolipin + CMP (R02030, EC 2.7.8.41). Catalysed by cardiolipin synthase (CMP-forming): E2H98_18200.
Phosphatidylglycerol => Cardiolipin. Phosphatidylglycerol + Phosphatidylethanolamine <=> Cardiolipin + Ethanolamine (R11062, EC 2.7.8.-). Catalysed by cardiolipin synthase C: E2H98_13105.

This pathway is Glycerophospholipid metabolism - Permianibacter aggregans.
KEGG pathway pagr00564
Class: Metabolism > Lipid metabolism

## Modules complete in this genome
Phosphatidylethanolamine (PE) biosynthesis, PA => PS => PE (M00093)
